Organism: Araneus ventricosus. Proteins placed by automatic annotation (unreviewed entries).

Sub-pathway: orotate from (S)-dihydroorotate (quinone route)
Step 1 of 1: dihydroorotate dehydrogenase (quinone) (EC 1.3.5.2). Genes: DHODH (AVEN_76607_1, A0A4Y2KF03)
  (S)-dihydroorotate + a quinone = orotate + a quinol [RHEA:30187]

Not placed at a step:
Other members. Genes: CAD_0 (AVEN_257841_1, A0A4Y2EFA9), UMPS (AVEN_257392_1, A0A4Y2FAK0), Umps_0 (AVEN_30257_1, A0A4Y2PL50), Umps_1 (AVEN_119918_1, A0A4Y2V7N8)

Pathway: UMP biosynthesis via de novo pathway (pyrimidine metabolism) in Araneus ventricosus.
